Phytohormone action > auxin > perception and signal transduction > signal mediator (ARF7/ARF19)
Medicago truncatula, MapMan bin assignment (PLAZA 5.0)

Identifier: 11.2.2.4
Parent bin: Phytohormone action > auxin > perception and signal transduction

Genes assigned to this bin (3):
- Medtr4g124900
- Medtr8g101360
- Medtr2g043250
